EMBL GEMs Citreicella marina DSM 26424: Oxidative Phosphorylation
Organism: Citreicella marina DSM 26424
19 reactions and 23 genes.
The model file names no subsystems; reactions are grouped by the subsystem or pathway that their identifiers have in BiGG, VMH, KEGG or MetaCyc, so a group may be only a fragment of its pathway.

1. Cytochrome oxidase bd (ubiquinol-8: 2 protons) (periplasm)
   2 H+ [cytosol] + 0.5 O2 [cytosol] + Ubiquinol-8 [cytosol] -> H2O [cytosol] + Ubiquinone-8 [cytosol] + 2 H+ [periplasm]
   Genes: cydB [WP_089844187_1] and WP_089844189.1

2. Glycerol-3-phosphate dehydrogenase (ubiquinone-8)
   Glycerol 3-phosphate + Ubiquinone-8 -> Dihydroxyacetone phosphate + Ubiquinol-8  (cytosol)
   Genes: WP_089846418.1

3. Glucose dehydrogenase (ubiquinone-8 as acceptor)
   Ubiquinone-8 [cytosol] + D-Glucose [extracellular space] + H2O [extracellular space] -> Ubiquinol-8 [cytosol] + D-Gluconate [extracellular space] + H+ [extracellular space]
   Genes: WP_089845206.1

4. Glucose dehydrogenase (ubiquinone-8 as acceptor) (periplasm)
   Ubiquinone-8 [cytosol] + D-Glucose [periplasm] + H2O [periplasm] -> Ubiquinol-8 [cytosol] + D-Gluconate [periplasm] + H+ [periplasm]
   Genes: WP_089845206.1 or WP_089850218.1

5. L-Lactate dehydrogenase (ubiquinone), EC 1.1.2.3
   L-Lactate + Ubiquinone-8 -> Pyruvate + Ubiquinol-8  (cytosol)
   Genes: WP_089845164.1 or VK682_RS13585 [WP_089846776_1]

6. L-Lactate dehydrogenase (menaquinone), EC 1.1.2.3
   L-Lactate + Menaquinone 8 -> Menaquinol 8 + Pyruvate  (cytosol)
   Genes: WP_089845164.1 or VK682_RS13585 [WP_089846776_1]

7. NADH dehydrogenase (menaquinone-8 & 0 protons)
   H+ + Menaquinone 8 + NADH -> Menaquinol 8 + NAD+  (cytosol)
   Genes: WP_089843824.1 or WP_089846326.1

8. NADH dehydrogenase (ubiquinone-8 )
   H+ + NADH + Ubiquinone-8 -> NAD+ + Ubiquinol-8  (cytosol)
   Genes: WP_089846326.1

9. NADH dehydrogenase (demethylmenaquinone-8 & 0 protons)
   2-Demethylmenaquinone 8 + H+ + NADH -> 2-Demethylmenaquinol 8 + NAD+  (cytosol)
   Genes: WP_089846326.1

10. NADPH Quinone Reductase (Ubiquinone-8)
   H+ + NADPH + Ubiquinone-8 -> NADP+ + Ubiquinol-8  (cytosol)
   Genes: VK682_RS18360 [WP_089848997_1]

11. NADPH Quinone Reductase (Menaquinone-8)
   H+ + Menaquinone 8 + NADPH -> Menaquinol 8 + NADP+  (cytosol)
   Genes: WP_089843824.1

12. NAD transhydrogenase, EC 1.6.1.3
   NAD+ + NADPH -> NADH + NADP+  (cytosol)
   Genes: VK682_RS10630 [WP_089850477_1] and VK682_RS10635 [WP_089850479_1]

13. Nitrite Reductase (NADH), EC 1.7.1.4
   5 H+ + 3 NADH + Nitrite -> 2 H2O + 3 NAD+ + Ammonium  (cytosol)
   Genes: WP_089849158.1 and WP_089849294.1

14. QRr
   H+ + NADPH + Ubiquinone -> NADP+ + Ubiquinol  (cytosol)
   Genes: WP_089848999.1

15. NAD(P) transhydrogenase, EC 1.6.1.1
   NADH [cytosol] + NADP+ [cytosol] + 2 H+ [extracellular space] -> 2 H+ [cytosol] + NAD+ [cytosol] + NADPH [cytosol]
   Genes: VK682_RS10630 [WP_089850477_1] and VK682_RS10635 [WP_089850479_1]

16. NAD(P) transhydrogenase (periplasm), EC 1.6.1.1
   NADH [cytosol] + NADP+ [cytosol] + 2 H+ [periplasm] -> 2 H+ [cytosol] + NAD+ [cytosol] + NADPH [cytosol]
   Genes: VK682_RS10630 [WP_089850477_1] and VK682_RS10635 [WP_089850479_1]

17. Thioredoxin reductase (NADPH), EC 1.8.1.9
   H+ + NADPH + Oxidized thioredoxin -> NADP+ + Reduced thioredoxin  (cytosol)
   Genes: WP_089842979.1 or WP_089844864.1 or WP_089851643.1 or (WP_089842979.1 and WP_089851643.1) or (trxA [WP_089847577_1] and WP_089851643.1)

18. CYO1a
   2 H+ [cytosol] + 2 Ferricytochrome c [cytosol] + Ubiquinol [cytosol] -> 2 H+ [extracellular space] + 2 Ferrocytochrome c C42H53FeN8O6S2 [cytosol] + Ubiquinone [cytosol]

19. CYO1b
   0.5 O2 + 2 Ferrocytochrome c C42H53FeN8O6S2 -> H2O + 2 Ferricytochrome c  (cytosol)
   Genes: WP_089846646.1 and coxB [WP_089852040_1] and VK682_RS25000 [WP_089852047_1] and WP_089852049.1

Genes: WP_089846646.1, coxB, VK682_RS25000, WP_089852049.1, cydB, WP_089844189.1, WP_089846418.1, WP_089845206.1, WP_089850218.1, WP_089845164.1, VK682_RS13585, WP_089843824.1, WP_089846326.1, VK682_RS18360, VK682_RS10630, VK682_RS10635, WP_089849158.1, WP_089849294.1, WP_089848999.1, WP_089842979.1, WP_089844864.1, WP_089851643.1, trxA